AMP biosynthesis via salvage pathway in Bifidobacterium felsineum

Class: Purine metabolism. Proteins placed by automatic annotation (unreviewed entries).

Sub-pathway: AMP from ADP
Step 1 of 1: adenylate kinase (EC 2.7.4.3). Genes: adk (CSQ86_02230, A0A2M9HM58)
  AMP + ATP = 2 ADP [RHEA:12973]

Sub-pathway: AMP from adenine
Step 1 of 1: adenine phosphoribosyltransferase (EC 2.4.2.7). Genes: apt (CSQ86_04795, A0A2M9HK73)
  AMP + diphosphate = 5-phospho-alpha-D-ribose 1-diphosphate + adenine [RHEA:16609]
